Sphingolipid metabolism in Trypanosoma brucei brucei (strain 927/4 GUTat10.1)
Subsystem of Path2Models BMID000000141814, a genome-scale metabolic model of Trypanosoma brucei brucei (strain 927/4 GUTat10.1). It holds 13 reactions and 13 genes.
The model assigns no subsystems; reactions are grouped by the KEGG pathway of their KEGG reaction, so a group may be only a fragment of its pathway. Arrows are two-way because the pipeline did not curate directions.

reaction | equation | compartment | EC | gene rule | PMID
3-sn-phosphatidate phosphohydrolase | H2O + ceramide phosphate ⇌ N-acylsphingosine + phosphate | intracellular | 3.1.3.-, 3.1.3.4 | Tb10_389_0020 or Tb10_61_2970 | -
R06519 | AH2 + dioxygen + N-acyl-sphinganine ⇌ N-acylsphingosine + 2 H2O + an oxidized electron acceptor | intracellular | 1.14.-.- | Tb927_6_3000 | -
Sphingomyelin cholinephosphohydrolase | H2O + N-acyl-sphingosylphosphocholine ⇌ H(+) + N-acylsphingosine + choline phosphate | intracellular | 3.1.4.12, 3.1.4.3 | MetaCyc_TB927_5_3710_MONOMER | -
3-sn-phosphatidate phosphohydrolase | H2O + (2S,3R)-2-azaniumyl-3-hydroxyoctadecyl phosphate ⇌ sphinganine + phosphate | intracellular | 3.1.3.-, 3.1.3.4 | Tb10_389_0020 or Tb10_61_2970 | -
Sphinganine:NADP+ 3-oxidoreductase | H(+) + 3-dehydro-D-sphinganine + NADPH ⇌ sphinganine + NADP(+) | intracellular | 1.1.1.102 | Tb10_70_3240 | -
Sphinganine, NADPH: oxygen oxidoreductase (4-hydroxylating) | H2O + NADP(+) + 4-hydroxysphinganine ⇌ H(+) + sphinganine + dioxygen + NADPH | intracellular | 1.14.-.-, 1.14.13.169 | - | -
ATP:sphinganine 1-phosphotransferase | H(+) + (2S,3R)-2-azaniumyl-3-hydroxyoctadecyl phosphate + ADP ⇌ ATP + sphinganine | intracellular | 2.7.1.91 | - | -
Palmitoyl-CoA:L-serine C-palmitoyltransferase (decarboxylating) | H(+) + L-serine + palmitoyl-CoA ⇌ CoA + CO(2) + 3-dehydro-D-sphinganine | intracellular | 2.3.1.50 | Tb10_70_3220 or Tb927_4_1020 or MetaCyc_TB10_70_3220_MONOMER or MetaCyc_TB927_4_1020_MONOMER | -
Acylneuraminyl hydrolase | H2O + GM4 ⇌ H(+) + N-acetylneuraminate + D-galactosyl-N-acylsphingosine | intracellular | 3.2.1.18 | Tb927_7_6850 or Tb927_7_7480 | -
Sphinganine-1-phosphate pamlmitaldehyde-lyase | (2S,3R)-2-azaniumyl-3-hydroxyoctadecyl phosphate ⇌ phosphoethanolamine + hexadecanal | intracellular | 4.1.2.27 | Tb927_6_3630 or MetaCyc_TB927_6_3630_MONOMER | -
sphingosine-1-phosphate palmitaldehyde-lyase (phosphoethanolamine-forming) | trans-hexadec-2-enal + phosphoethanolamine ⇌ sphingosine 1-phosphate | intracellular | 4.1.2.-, 4.1.2.27 | Tb927_6_3630 | -
3-sn-phosphatidate phosphohydrolase | H2O + sphingosine 1-phosphate ⇌ sphingosine(1+) + phosphate | intracellular | 3.1.3.-, 3.1.3.4 | Tb10_389_0020 or Tb10_61_2970 | -
Phytoceramide amidohydrolase | H2O + N-acyl-4-hydroxysphinganine ⇌ fatty acid anion + 4-hydroxysphinganine | intracellular | 3.5.1.23 | - | -